Organism: Candidatus Velamenicoccus archaeovorus. Proteins placed by automatic annotation (unreviewed entries).

Member: apolipoprotein N-acyltransferase (EC 2.3.1.269). Genes: lnt (BU251_07110, A0A410P5P5)
  N-terminal S-1,2-diacyl-sn-glyceryl-L-cysteinyl-[lipoprotein] + a glycerophospholipid = N-acyl-S-1,2-diacyl-sn-glyceryl-L-cysteinyl-[lipoprotein] + a 2-acyl-sn-glycero-3-phospholipid + H(+) [RHEA:48228]

Pathway: lipoprotein biosynthesis (N-acyl transfer) (protein modification) in Candidatus Velamenicoccus archaeovorus.
